Cytokinins 9-N-glucoside biosynthesis

Organism: Solanum lycopersicum
Source: Plant Reactome R-SLY-1119375; GO: cytokinin biosynthetic process (GO:0009691)

Inferred computationally, by protein orthology, from the curated rice pathway; names of forms and residue numbers follow that pathway's proteins.

Parent pathway: Hormone signaling, transport, and metabolism

Steps (the source gives no order):

1. trans-zeatin+UDP-D-glucose->trans-zeatin-9-N-glucoside+UDP
Equation: trans-zeatin + UDP-Glc => trans-zeatin-9-N-glucoside + UDP
Takes place in: cytosol
Where:
  UDP-Glc = UDP-alpha-D-glucose(2-)
  trans-zeatin-9-N-glucoside = 9-(alpha-D-glucosyl)-trans-zeatin

2. dihydrozeatin+UDP-D-glucose->dihydrozeatin-9-N-glucoside+UDP
Equation: dihydrozeatin + UDP-Glc => dihydrozeatin-9-N-glucoside + UDP
Takes place in: cytosol
Where:
  dihydrozeatin-9-N-glucoside = 9-(alpha-D-glucosyl)dihydrozeatin

3. isopentenyladenine+UDP-D-glucose->isopentenyladenine-9-N-glucoside+UDP
Equation: isopentenyladenine + UDP-Glc => isopentenyladenine-9-N-glucoside + UDP
Takes place in: cytosol
Enzyme or catalyst: Homologues of UDP-glucoronosyl and UDP-glucosyl transferase domain containing protein (LOC_OS07G13770.1), hexosyltransferase activity (EC 2.4.1)
Where:
  isopentenyladenine = N(6)-dimethylallyladenine
  isopentenyladenine-9-N-glucoside = 9-(alpha-D-glucosyl)-N(6)-isopentenyladenine
  Homologues of UDP-glucoronosyl and UDP-glucosyl transferase domain containing protein (LOC_OS07G13770.1) = any of LOC101264272, LOC101259617, LOC101249182, Solyc03g078810.3

4. benzyladenine+UDP-D-glucose->benzyladenine-9-N-glucoside+UDP
Equation: benzyladenine + UDP-Glc => benzyladenine-9-N-glucoside + UDP
Takes place in: cytosol
Where:
  benzyladenine = N-benzyladenine
  benzyladenine-9-N-glucoside = N-benzyl-9-(alpha-D-glucosyl)adenine

5. kinetin+UDP-D-glucose->kinetin-9-N-glucoside+UDP
Equation: kinetin + UDP-Glc => kinetin-9-N-glucoside + UDP
Takes place in: cytosol
Where:
  kinetin-9-N-glucoside = 9-(alpha-D-glucosyl)kinetin

6. cis-zeatin+UDP-D-glucose->cis-zeatin-9-N-glucoside+UDP
Equation: cis-zeatin + UDP-Glc => cis-zeatin-9-N-glucoside + UDP
Takes place in: cytosol
Where:
  cis-zeatin-9-N-glucoside = 9-(alpha-D-glucosyl)-cis-zeatin

Genes (4): LOC101249182, LOC101259617, LOC101264272, Solyc03g078810.3